A KEGG organism pathway
Organism: Gordonia iterans (Prokaryotes > Bacteria > Actinomycetota > Gordonia)
Derived from the reference map by orthology, which does not show that the pathway is active here.

## Reaction sequence 1 (genes listed for only part of it)
1. L-Glutamate => 4-Aminobutanoate. L-Glutamate <=> 4-Aminobutanoate + CO2 (R00261, EC 4.1.1.15). Catalysed by glutamate decarboxylase: C6V83_17850.
2. 4-Aminobutanoate <=> Succinate semialdehyde. Reaction R01648 or R10178. No gene is listed for this step.
3. Succinate semialdehyde => Succinate. Succinate semialdehyde + NAD+ + H2O <=> Succinate + NADH + H+ (R00713, EC 1.2.1.16). Catalysed by succinate-semialdehyde dehydrogenase / glutarate-semialdehyde dehydrogenase: C6V83_01835, C6V83_14820, C6V83_15100. Alternatively: Succinate semialdehyde + NADP+ + H2O <=> Succinate + NADPH + H+ (R00714, EC 1.2.1.16, 1.2.1.79). Catalysed by succinate-semialdehyde dehydrogenase / glutarate-semialdehyde dehydrogenase: C6V83_01835, C6V83_14820, C6V83_15100.

## Further reactions
Acetyl-CoA <=> Acetoacetyl-CoA. 2 Acetyl-CoA <=> CoA + Acetoacetyl-CoA (R00238, EC 2.3.1.9). Catalysed by acetyl-CoA C-acetyltransferase: C6V83_00385, C6V83_00740, C6V83_01045, C6V83_03055, C6V83_03955, C6V83_06055, C6V83_07870, C6V83_14830.
(S)-3-Hydroxy-3-methylglutaryl-CoA => Acetoacetate + Acetyl-CoA. (S)-3-Hydroxy-3-methylglutaryl-CoA <=> Acetyl-CoA + Acetoacetate (R01360, EC 4.1.3.4). Catalysed by hydroxymethylglutaryl-CoA lyase: C6V83_09445.
Propan-2-ol <=> Acetone. Propan-2-ol + NAD+ <=> Acetone + NADH + H+ (R10703, EC 1.1.1.-). Catalysed by alcohol dehydrogenase: C6V83_00355.
Acetone => Methyl acetate. Acetone + NADPH + H+ + Oxygen <=> Methyl acetate + NADP+ + H2O (R10704, EC 1.14.13.226). Catalysed by acetone monooxygenase (methyl acetate-forming): C6V83_11880.
Methyl acetate => Methanol. Methyl acetate + H2O <=> Acetate + Methanol (R10705, EC 3.1.1.114). Catalysed by methyl acetate hydrolase: C6V83_02745.
Succinate <=> Fumarate. Quinone + Succinate <=> Hydroquinone + Fumarate (R02164, EC 1.3.5.1). Catalysed by succinate dehydrogenase flavoprotein subunit: C6V83_06900; succinate dehydrogenase iron-sulfur subunit: C6V83_06895; succinate dehydrogenase cytochrome b subunit: sdhC (C6V83_06910); succinate dehydrogenase membrane anchor subunit: C6V83_06905.
Pyruvate => (S)-2-Acetolactate. (S)-2-Acetolactate + CO2 <=> 2 Pyruvate (R00226, EC 2.2.1.6). Catalysed by acetolactate synthase I/III small subunit: C6V83_14280.
(R)-Acetoin <=> (R,R)-Butane-2,3-diol. (R,R)-Butane-2,3-diol + NAD+ <=> (R)-Acetoin + NADH + H+ (R02946, EC 1.1.1.4). Catalysed by (R,R)-butanediol dehydrogenase / meso-butanediol dehydrogenase / diacetyl reductase: C6V83_10850.
Diacetyl => (R)-Acetoin. (R)-Acetoin + NAD+ <=> Diacetyl + NADH + H+ (R02855, EC 1.1.1.303). Catalysed by (R,R)-butanediol dehydrogenase / meso-butanediol dehydrogenase / diacetyl reductase: C6V83_10850.
Butanal => Butanoyl-CoA. Butanal + CoA + NAD+ <=> Butanoyl-CoA + NADH + H+ (R01172, EC 1.2.1.10). Catalysed by acetaldehyde dehydrogenase: C6V83_12295.
Crotonoyl-CoA <=> (S)-3-Hydroxybutanoyl-CoA. (S)-3-Hydroxybutanoyl-CoA <=> Crotonoyl-CoA + H2O (R03026, EC 4.2.1.17). Catalysed by enoyl-CoA hydratase: C6V83_07265, C6V83_14485; 3-hydroxyacyl-CoA dehydrogenase / enoyl-CoA hydratase / 3-hydroxybutyryl-CoA epimerase: C6V83_00735.
(S)-3-Hydroxybutanoyl-CoA <=> Acetoacetyl-CoA. (S)-3-Hydroxybutanoyl-CoA + NAD+ <=> Acetoacetyl-CoA + NADH + H+ (R01975, EC 1.1.1.35). Catalysed by 3-hydroxyacyl-CoA dehydrogenase: C6V83_15165; 3-hydroxyacyl-CoA dehydrogenase / enoyl-CoA hydratase / 3-hydroxybutyryl-CoA epimerase: C6V83_00735.
(S)-3-Hydroxybutanoyl-CoA <=> Acetoacetyl-CoA. (S)-3-Hydroxybutanoyl-CoA + NADP+ <=> Acetoacetyl-CoA + NADPH + H+ (R01976, EC 1.1.1.157). Catalysed by 3-hydroxybutyryl-CoA dehydrogenase: C6V83_15165, C6V83_16950, C6V83_17490.
(S)-3-Hydroxybutanoyl-CoA <=> (R)-3-Hydroxybutanoyl-CoA (R03276, EC 5.1.2.3). Catalysed by 3-hydroxyacyl-CoA dehydrogenase / enoyl-CoA hydratase / 3-hydroxybutyryl-CoA epimerase: C6V83_00735.
(R)-3-Hydroxybutanoyl-CoA <=> Poly-beta-hydroxybutyrate. n (R)-3-Hydroxybutanoyl-CoA <=> Poly-beta-hydroxybutyrate + n CoA (R04254, EC 2.3.1.304). Catalysed by poly[(R)-3-hydroxyalkanoate] polymerase subunit PhaC: C6V83_10335.
meso-2,3-Butanediol <=> (S)-Acetoin. meso-2,3-Butanediol + NAD+ <=> (S)-Acetoin + NADH + H+ (R10504, EC 1.1.1.-). Catalysed by (R,R)-butanediol dehydrogenase / meso-butanediol dehydrogenase / diacetyl reductase: C6V83_10850.

## Compounds on the reference map, across all species
Pyruvate; Acetyl-CoA; L-Glutamate; 2-Oxoglutarate; Succinate; Succinyl-CoA; Fumarate; Methanol; Butanoyl-CoA; Acetoacetate; Acetone; Succinate semialdehyde; Butanoic acid; Acetoacetyl-CoA; 4-Aminobutanoate; (S)-3-Hydroxy-3-methylglutaryl-CoA; (R)-Malate; Diacetyl; (R)-Acetoin; Crotonoyl-CoA; 4-Hydroxybutanoic acid; (R)-3-Hydroxybutanoate; (S)-3-Hydroxybutanoyl-CoA; Maleic acid; Butanal; (S)-Acetoin; Propan-2-ol; Vinylacetyl-CoA; Glutaconyl-1-CoA; Butanoylphosphate; 2-Hydroxyglutarate; (R,R)-Butane-2,3-diol; (S,S)-Butane-2,3-diol; 2-Hydroxyglutaryl-CoA; (R)-3-Hydroxybutanoyl-CoA; (R)-3-((R)-3-Hydroxybutanoyloxy)butanoate; (S)-2-Acetolactate; 1-Butanol; Poly-beta-hydroxybutyrate; 3-Butynoate; 3-Butyn-1-al; 3-Butyn-1-ol; 4-Hydroxybutyryl-CoA; Methyl acetate; meso-2,3-Butanediol; Propane; Butane

The pathway described above: Butanoate metabolism - Gordonia iterans
KEGG pathway git00650
Class: Metabolism > Carbohydrate metabolism

## Related pathways
Glycolysis / Gluconeogenesis; Citrate cycle (TCA cycle); Alanine, aspartate and glutamate metabolism; Arginine and proline metabolism; Pyruvate metabolism; Vitamin B6 metabolism
